# ATP-dependent chromatin remodeling - Tauraco erythrolophus (red-crested turaco)
KEGG pathway teo03082
Organism: Tauraco erythrolophus (red-crested turaco) (Eukaryotes > Animals > Birds > other Neoaves)
The steps and any description are KEGG's general ones. This genome's genes are matched to them by orthology.
Only part of this genome's gene assignments is listed here.
Class: Genetic Information Processing > Chromosome

Genes:
POLE3 (104382309): DNA polymerase epsilon subunit 3 [K02326; EC 2.7.7.7]
RUVBL1 (104377661): LOW QUALITY PROTEIN: ruvB-like 1 [K04499; EC 5.6.2.4]
UCHL5 (104383989): ubiquitin carboxyl-terminal hydrolase isozyme L5 [K05610; EC 3.4.19.12]
ACTB (104371012): actin, cytoplasmic 1 isoform X1 [K05692]
104374637: actin, cytoplasmic type 5 isoform X1 [K05692]
HDAC1 (104380062): histone deacetylase 1 [K06067; EC 3.5.1.98]
HDAC2 (104384429): histone deacetylase 2 [K06067; EC 3.5.1.98]
TRRAP (104378823): transformation/transcription domain-associated protein [K08874]
RBBP4 (104374681): histone-binding protein RBBP4 [K10752]
104370274: histone H2A-beta, sperm-like [K11251]
H2AZ1 (104371009): histone H2A.Z [K11251]
104371345: histone H2A-beta, sperm-like [K11251]
MACROH2A1 (104378872): core histone macro-H2A.1 isoform X1 [K11251]
MACROH2A2 (104382113): core histone macro-H2A.2 [K11251]
104382281: histone H2A-like [K11251]
104383334: histone H2A-IV [K11251]
ING3 (104370428): inhibitor of growth protein 3 [K11319]
EP400 (104382014): E1A-binding protein p400 [K11320; EC 5.6.2.-]
BRD8 (104380382): bromodomain-containing protein 8 [K11321]
EPC1 (104370244): enhancer of polycomb homolog 1 isoform X1 [K11322]
EPC2 (104375558): enhancer of polycomb homolog 2 [K11322]
DMAP1 (104379281): DNA methyltransferase 1-associated protein 1 [K11324]
MORF4L1 (104375346): mortality factor 4-like protein 1 isoform X1 [K11339]
ACTL6A (104382356): actin-like protein 6A [K11340]
YEATS4 (104376754): YEATS domain-containing protein 4 [K11341]
MEAF6 (104371357): chromatin modification-related protein MEAF6 [K11344]
MBD3 (104383604): uncharacterized protein LOC104383604 [K11591]
CHD4 (104373785): LOW QUALITY PROTEIN: chromodomain-helicase-DNA-binding protein 4-like [K11643; EC 5.6.2.-]
SMARCA2 (104383924): LOW QUALITY PROTEIN: probable global transcription activator SNF2L2 [K11647; EC 5.6.2.-]
SMARCB1 (104373975): SWI/SNF-related matrix-associated actin-dependent regulator of chromatin subfamily B member 1 [K11648]
SMARCC1 (104383765): LOW QUALITY PROTEIN: SWI/SNF complex subunit SMARCC1-like [K11649]
SMARCD1 (104378277): SWI/SNF-related matrix-associated actin-dependent regulator of chromatin subfamily D member 1 [K11650]
SMARCD2 (104384177): SWI/SNF-related matrix-associated actin-dependent regulator of chromatin subfamily D member 2 [K11650]
SMARCE1 (104381504): LOW QUALITY PROTEIN: SWI/SNF-related matrix-associated actin-dependent regulator of chromatin subfamily E member 1 [K11651]
ARID1A (104377644): LOW QUALITY PROTEIN: AT-rich interactive domain-containing protein 1A [K11653]
CHRAC1 (104374915): chromatin accessibility complex protein 1 [K11656]
BAZ1B (104377711): tyrosine-protein kinase BAZ1B [K11658]
RBBP7 (104380615): histone-binding protein RBBP7 [K11659]
104374418: metastasis-associated protein MTA3-like [K11660]
MTA1 (104375056): metastasis-associated protein MTA1 [K11660]
ACTR6 (104379215): actin-related protein 6 [K11662]
INO80 (104373559): DNA helicase INO80 [K11665; EC 5.6.2.-]
INO80C (104381869): LOW QUALITY PROTEIN: INO80 complex subunit C [K11667]
INO80D (104373187): INO80 complex subunit D [K11668]
NFRKB (104372592): nuclear factor related to kappa-B-binding protein [K11671]
ACTR5 (104379734): actin-related protein 5 [K11672]
ACTR8 (104370093): actin-related protein 8 [K11673]
BRD7 (104370345): LOW QUALITY PROTEIN: bromodomain-containing protein 7 [K11723]
SMARCA1 (104377590): probable global transcription activator SNF2L1 [K11727; EC 5.6.2.-]
BPTF (104380621): nucleosome-remodeling factor subunit BPTF [K11728]
PBRM1 (104375019): LOW QUALITY PROTEIN: protein polybromo-1 [K11757]
ARID2 (104384022): LOW QUALITY PROTEIN: AT-rich interactive domain-containing protein 2-like [K11765]
SS18L1 (104373384): calcium-responsive transactivator [K15623]
SS18 (104376985): protein SSXT [K15623]
BRD9 (104370229): bromodomain-containing protein 9 [K22184]
PHF10 (104370564): PHD finger protein 10 [K22197]
GATAD2A (104373138): transcriptional repressor p66-alpha isoform X1 [K23194]
PHF6 (104380521): PHD finger protein 6 isoform X1 [K23310]
BCL7A (104371117): B-cell CLL/lymphoma 7 protein family member A [K25605]
BICRAL (104378047): LOW QUALITY PROTEIN: GLTSCR1-like protein [K25613]
BAZ2B (104379167): bromodomain adjacent to zinc finger domain protein 2B [K26167]
CDK2AP1 (104371305): cyclin-dependent kinase 2-associated protein 1 [K26454]
